Bacterial secretion system - Pyrolobus fumarii
KEGG pathway pfm03070
Organism: Pyrolobus fumarii (Prokaryotes > Archaea > Thermoproteota > Pyrolobus)
Projected from a reference pathway through KEGG orthologs, so not all of it need apply to this organism.
Class: Environmental Information Processing > Membrane transport

Gram-negative bacteria secrete a wide range of proteins whose functions include biogenesis of organelles, such as pilli and flagella, nutrient acquisition, virulence, and efflux of drugs and other toxins. Six distinct secretion systems have been shown to mediate protein export through the inner and outer membranes of Gram-negative bacteria. These pathways are highly conserved throughout the Gram-negative bacterial species. In Gram-positive bacteria, secreted proteins are commonly translocated across the single membrane by the Sec pathway or the two-arginine (Tat) pathway.

Genes:
Pyrfu_1682: SecY protein [K03076]
Pyrfu_0985: signal recognition particle-docking protein FtsY [K03110]
Pyrfu_0164: GTP-binding signal recognition particle SRP54 G-domain protein [K03106; EC 3.6.5.4]
Pyrfu_1425: twin-arginine translocation protein, TatA/E family subunit [K03116]
Pyrfu_1426: Sec-independent periplasmic protein translocase [K03118]
